Organism: Eucalyptus grandis
Source: MapMan bin assignment (PLAZA 5.0)

Genes assigned to this bin (1):
- LOC104435930 (transcription initiation factor TFIID subunit 13)

MapMan bin: RNA biosynthesis > RNA polymerase II-dependent transcription > transcription co-activation > SAGA complex > SPT recruitment module > component SPT3/TAF13
Identifier: 15.3.4.3.3.5
Parent bin: RNA biosynthesis > RNA polymerase II-dependent transcription > transcription co-activation > SAGA complex > SPT recruitment module
